A KEGG organism pathway
Organism: Burkholderia contaminans (Prokaryotes > Bacteria > Betaproteobacteria > Burkholderia)
Projected from a reference pathway through KEGG orthologs, so not all of it need apply to this organism.

Genes:
- NL30_12195: single-stranded DNA exonuclease [K07462; EC 3.1.-.-]
- NL30_36485: single-stranded DNA-binding protein [K03111]
- NL30_26975: single-stranded DNA-binding protein [K03111]
- NL30_09975: DNA recombination protein RecO [K03584]
- recR (NL30_13705): recombination protein RecR [K06187]
- recA (NL30_26320): recombinase A [K03553]
- NL30_07835: DNA polymerase I [K02335; EC 2.7.7.7]
- NL30_20655: ATP-dependent DNA helicase RuvA [K03550]
- NL30_20660: ATP-dependent DNA helicase RuvB [K03551; EC 5.6.2.4]
- NL30_20650: Holliday junction resolvase [K01159; EC 3.1.21.10]
- NL30_20500: ATP-dependent DNA helicase RecG [K03655; EC 5.6.2.4]
- NL30_09590: exodeoxyribonuclease V subunit beta [K03582; EC 3.1.11.5]
- NL30_09595: exodeoxyribonuclease V subunit gamma [K03583; EC 3.1.11.5]
- NL30_09585: exodeoxyribonuclease V subunit alpha [K03581; EC 3.1.11.5]
- dnaE (NL30_29610): DNA polymerase III subunit alpha [K02337; EC 2.7.7.7]
- NL30_29070: DNA polymerase III subunit beta [K02338; EC 2.7.7.7]
- NL30_13695: DNA polymerase III subunits gamma and tau [K02343; EC 2.7.7.7]
- NL30_20820: DNA polymerase III subunit delta [K02340; EC 2.7.7.7]
- NL30_13375: DNA polymerase III subunit delta' [K02341; EC 2.7.7.7]
- NL30_10650: DNA polymerase III subunit epsilon [K02342; EC 2.7.7.7]
- NL30_12870: DNA polymerase III subunit epsilon [K02342; EC 2.7.7.7]
- NL30_09245: DNA polymerase III subunit epsilon [K02342; EC 2.7.7.7]
- NL30_30570: DNA polymerase III subunit chi [K02339; EC 2.7.7.7]
- NL30_18960: primosome assembly protein PriA [K04066; EC 5.6.2.4]
- NL30_13470: primosomal replication protein N [K02686]

The pathway described above: Homologous recombination - Burkholderia contaminans
KEGG pathway bcon03440
Class: Genetic Information Processing > Replication and repair
